Organism: Dissoconium aciculare CBS 342.82. Proteins placed by automatic annotation (unreviewed entries).

Sub-pathway: sulfite from sulfate
Step 1 of 3: sulfate adenylyltransferase (EC 2.7.7.4); adenylyl-sulfate kinase (EC 2.7.1.25). Genes: MET3 (K489DRAFT_384148, A0A6J3LTW7)
  sulfate + ATP + H(+) = adenosine 5'-phosphosulfate + diphosphate [RHEA:18133]
  adenosine 5'-phosphosulfate + ATP = 3'-phosphoadenylyl sulfate + ADP + H(+) [RHEA:24152]
Step 2 of 3: adenylyl-sulfate kinase (EC 2.7.1.25). Genes: K489DRAFT_376565 (A0A6J3ME62)
  adenosine 5'-phosphosulfate + ATP = 3'-phosphoadenylyl sulfate + ADP + H(+) [RHEA:24152]

Pathway: hydrogen sulfide biosynthesis (sulfur metabolism) in Dissoconium aciculare CBS 342.82.
